Integrated stress response (ISR) signaling pathway - Actinomyces respiraculi
KEGG pathway arep04156
Organism: Actinomyces respiraculi (Prokaryotes > Bacteria > Actinomycetota > Actinomyces)
The steps and any description are KEGG's general ones. This genome's genes are matched to them by orthology.
Class: Cellular Processes > Cell growth and death

[Genes]
- dnaK (ID810_00885): molecular chaperone DnaK [K04043]
- groL (ID810_01090): chaperonin GroEL [K04077; EC 5.6.1.7]
